Organism: Corticibacter populi. Proteins placed by automatic annotation (unreviewed entries).

Sub-pathway: 2-oxobutanoate from L-threonine
Step 1 of 1: threonine ammonia-lyase (EC 4.3.1.19). Genes: ilvA (D8I35_14990, A0A3M6QP03)
  L-threonine = 2-oxobutanoate + NH4(+) [RHEA:22108]

Sub-pathway: L-isoleucine from 2-oxobutanoate
Step 1 of 4: acetolactate synthase (EC 2.2.1.6). Genes: D8I35_00505 (A0A3M6QXB7), ilvN (D8I35_00510, A0A3M6QXD2)
  2 pyruvate + H(+) = (2S)-2-acetolactate + CO2 [RHEA:25249]
Step 2 of 4: ketol-acid reductoisomerase (NADP(+)) (EC 1.1.1.86); ketol-acid reductoisomerase [NAD(P)(+)] (EC 1.1.1.383). Genes: ilvC (D8I35_00515, A0A3M6QXC5)
  (2R)-2,3-dihydroxy-3-methylbutanoate + NADP(+) = (2S)-2-acetolactate + NADPH + H(+) [RHEA:22068]
  (2R,3R)-2,3-dihydroxy-3-methylpentanoate + NADP(+) = (S)-2-ethyl-2-hydroxy-3-oxobutanoate + NADPH + H(+) [RHEA:13493]
Step 3 of 4: dihydroxy-acid dehydratase (EC 4.2.1.9). Genes: ilvD (D8I35_08210, A0A3M6QVB2)
  (2R,3R)-2,3-dihydroxy-3-methylpentanoate = (S)-3-methyl-2-oxopentanoate + H2O [RHEA:27694]
  (2R)-2,3-dihydroxy-3-methylbutanoate = 3-methyl-2-oxobutanoate + H2O [RHEA:24809]
Step 4 of 4: branched-chain-amino-acid transaminase (EC 2.6.1.42). Genes: D8I35_00065 (A0A3M6QX48)
  L-valine + 2-oxoglutarate = 3-methyl-2-oxobutanoate + L-glutamate [RHEA:24813]
  L-leucine + 2-oxoglutarate = 4-methyl-2-oxopentanoate + L-glutamate [RHEA:18321]
  L-isoleucine + 2-oxoglutarate = (S)-3-methyl-2-oxopentanoate + L-glutamate [RHEA:24801]

Pathway: L-isoleucine biosynthesis (amino-acid biosynthesis) in Corticibacter populi.
